Organism: Vaccinium macrocarpon
Source: MapMan bin assignment (PLAZA 5.0)

CER1-CER3 complex (15):
vmacro14752, vmacro15523, vmacro19084, vmacro13543, vmacro13542, vmacro13059, vmacro17043, vmacro04292, vmacro13540, vmacro07640, vmacro21455, vmacro06420, vmacro10148, vmacro02759, vmacro20924

MapMan bin: Cell wall organisation > cutin and suberin > cuticular lipid formation > alkane-forming pathway
Identifier: 21.9.1.7
Parent bin: Cell wall organisation > cutin and suberin > cuticular lipid formation
Child terms with annotated genes: Cell wall organisation > cutin and suberin > cuticular lipid formation > alkane-forming pathway > CER1-CER3 alkane-forming complex (15)
